Pathway: Naphthalene degradation - Pigmentiphaga sp. H8
KEGG pathway pig00626
Organism: Pigmentiphaga sp. H8 (Prokaryotes > Bacteria > Betaproteobacteria > Pigmentiphaga)
The steps and any description are KEGG's general ones. This genome's genes are matched to them by orthology.
Class: Metabolism > Xenobiotics biodegradation and metabolism

## Salicylate degradation, salicylate => gentisate (module M00638, complete in this genome)
1) Salicylate => 2,5-Dihydroxybenzoate. Salicylate + NADH + Oxygen + H+ <=> 2,5-Dihydroxybenzoate + NAD+ + H2O (R07709, EC 1.14.13.172). Catalysed by naphthalene 1,2-dioxygenase ferredoxin component: EGT29_23970; naphthalene 1,2-dioxygenase ferredoxin reductase component: EGT29_02420, EGT29_23985; salicylate 5-hydroxylase large subunit: EGT29_23980; salicylate 5-hydroxylase small subunit: EGT29_23975. Alternatively: Salicylate + NADPH + Oxygen + H+ <=> 2,5-Dihydroxybenzoate + NADP+ + H2O (R07710, EC 1.14.13.172). Catalysed by naphthalene 1,2-dioxygenase ferredoxin component: EGT29_23970; naphthalene 1,2-dioxygenase ferredoxin reductase component: EGT29_02420, EGT29_23985; salicylate 5-hydroxylase large subunit: EGT29_23980; salicylate 5-hydroxylase small subunit: EGT29_23975.

## Further reactions
Naphthalene => cis-1,2-Dihydronaphthalene-1,2-diol. Naphthalene + Oxygen + NADH + H+ <=> cis-1,2-Dihydronaphthalene-1,2-diol + NAD+ (R02968, EC 1.14.12.12). Catalysed by naphthalene 1,2-dioxygenase ferredoxin component: EGT29_23970; naphthalene 1,2-dioxygenase ferredoxin reductase component: EGT29_02420, EGT29_23985.
1-Methylnaphthalene => cis-1,2-Dihydroxy-1,2-dihydro-8-methylnaphthalene. 1-Methylnaphthalene + Oxygen + NADH + H+ <=> cis-1,2-Dihydroxy-1,2-dihydro-8-methylnaphthalene + NAD+ (R06909, EC 1.14.12.12). Catalysed by naphthalene 1,2-dioxygenase ferredoxin component: EGT29_23970; naphthalene 1,2-dioxygenase ferredoxin reductase component: EGT29_02420, EGT29_23985.
1-Hydroxymethylnaphthalene => 1-Naphthaldehyde. 1-Hydroxymethylnaphthalene + NAD+ <=> 1-Naphthaldehyde + NADH + H+ (R06917, EC 1.1.1.1). Catalysed by S-(hydroxymethyl)glutathione dehydrogenase / alcohol dehydrogenase: EGT29_16535, EGT29_21975.
(2-Naphthyl)methanol => 2-Naphthaldehyde. (2-Naphthyl)methanol + NAD+ <=> 2-Naphthaldehyde + NADH + H+ (R06927, EC 1.1.1.1). Catalysed by S-(hydroxymethyl)glutathione dehydrogenase / alcohol dehydrogenase: EGT29_16535, EGT29_21975.
(2-Naphthyl)methanol => cis-1,2-Dihydroxy-1,2-dihydro-7-hydroxymethylnaphthalene. (2-Naphthyl)methanol + Oxygen + NADH + H+ <=> cis-1,2-Dihydroxy-1,2-dihydro-7-hydroxymethylnaphthalene + NAD+ (R06930, EC 1.14.12.12). Catalysed by naphthalene 1,2-dioxygenase ferredoxin component: EGT29_23970; naphthalene 1,2-dioxygenase ferredoxin reductase component: EGT29_02420, EGT29_23985.
2-Methylnaphthalene => cis-1,2-Dihydroxy-1,2-dihydro-7-methylnaphthalene. 2-Methylnaphthalene + Oxygen + NADH + H+ <=> cis-1,2-Dihydroxy-1,2-dihydro-7-methylnaphthalene + NAD+ (R06937, EC 1.14.12.12). Catalysed by naphthalene 1,2-dioxygenase ferredoxin component: EGT29_23970; naphthalene 1,2-dioxygenase ferredoxin reductase component: EGT29_02420, EGT29_23985.

## Modules complete in this genome
Salicylate degradation, salicylate => gentisate (M00638)
